# Nucleotide metabolism > purines > ribonucleotide (RN) anabolism > phosphoribosyldiphosphate 5-amidotransferase (ASE)

Organism: Chenopodium quinoa
Source: MapMan bin assignment (MapMan store resource 546)

Genes assigned to this bin (2):
- aur62020780-ra
- aur62027920-ra

Identifier: 6.1.1.1
Parent bin: Nucleotide metabolism > purines > ribonucleotide (RN) anabolism
